# beta-Alanine metabolism - Aeromonas sp. 2692-1
KEGG pathway aej00410
Organism: Aeromonas sp. 2692-1 (Prokaryotes > Bacteria > other Gammaproteobacteria > Aeromonas)
Projected from a reference pathway through KEGG orthologs, so not all of it need apply to this organism.
Class: Metabolism > Metabolism of other amino acids

Reactions
* Propenoyl-CoA <=> 3-Hydroxypropionyl-CoA. 3-Hydroxypropionyl-CoA <=> Propenoyl-CoA + H2O (R03045, EC 4.2.1.17). Catalysed by 3-hydroxyacyl-CoA dehydrogenase / enoyl-CoA hydratase / 3-hydroxybutyryl-CoA epimerase: fadJ (E5E97_16875); 3-hydroxyacyl-CoA dehydrogenase / enoyl-CoA hydratase / 3-hydroxybutyryl-CoA epimerase / enoyl-CoA isomerase: fadB (E5E97_04885).
* 3-Oxopropanoate => Acetyl-CoA. 3-Oxopropanoate + CoA + NAD+ <=> Acetyl-CoA + CO2 + NADH + H+ (R00705, EC 1.2.1.18, 1.2.1.27). Catalysed by malonate-semialdehyde dehydrogenase (acetylating) / methylmalonate-semialdehyde dehydrogenase: E5E97_05445, E5E97_17260.
* 3-Oxopropanoate => Acetyl-CoA. 3-Oxopropanoate + CoA + NADP+ <=> Acetyl-CoA + CO2 + NADPH + H+ (R00706, EC 1.2.1.18). Catalysed by malonate-semialdehyde dehydrogenase (acetylating) / methylmalonate-semialdehyde dehydrogenase: E5E97_05445, E5E97_17260.
* 3-Oxopropanoate <=> beta-Alanine. L-Alanine + 3-Oxopropanoate <=> Pyruvate + beta-Alanine (R00907, EC 2.6.1.18). Catalysed by beta-alanine--pyruvate transaminase: E5E97_05440.
* beta-Alanine <=> 3-Oxopropanoate. beta-Alanine + 2-Oxoglutarate <=> 3-Oxopropanoate + L-Glutamate (R00908, EC 2.6.1.19). Catalysed by 4-aminobutyrate aminotransferase / (S)-3-amino-2-methylpropionate transaminase / 5-aminovalerate transaminase: gabT (E5E97_20595).
* beta-Alanine => Pantothenate. ATP + (R)-Pantoate + beta-Alanine <=> AMP + Diphosphate + Pantothenate (R02473, EC 6.3.2.1). Catalysed by pantoate--beta-alanine ligase: panC (E5E97_00110).
* L-Aspartate => beta-Alanine. L-Aspartate <=> beta-Alanine + CO2 (R00489, EC 4.1.1.15). Catalysed by glutamate decarboxylase: E5E97_23475.
* 5,6-Dihydrouracil <=> 3-Ureidopropionate. 5,6-Dihydrouracil + H2O <=> 3-Ureidopropionate (R02269, EC 3.5.2.2). Catalysed by dihydropyrimidinase: hydA (E5E97_16810).
* Spermidine => 1,3-Diaminopropane + 4-Aminobutyraldehyde. Spermidine + Oxygen + H2O <=> 1,3-Diaminopropane + 4-Aminobutyraldehyde + Hydrogen peroxide (R01914, EC 1.5.99.6). Catalysed by spermidine dehydrogenase: E5E97_20305.
* 4-Aminobutyraldehyde => 4-Aminobutanoate. 4-Aminobutyraldehyde + NAD+ + H2O <=> 4-Aminobutanoate + NADH + H+ (R02549, EC 1.2.1.19). Catalysed by aminobutyraldehyde dehydrogenase: E5E97_01825.

Compounds on the reference map, across all species
Acetyl-CoA; L-Aspartate; Malonyl-CoA; beta-Alanine; Propanoyl-CoA; Uracil; L-Histidine; 3-Oxopropanoate; Spermidine; 4-Aminobutanoate; Malonate; Carnosine; 5,6-Dihydrouracil; 4-Aminobutyraldehyde; Spermine; Propynoate; Pantothenate; Propenoyl-CoA; 1,3-Diaminopropane; 3-Hydroxypropanoate; N-Acetyl-beta-alanine; beta-Alanyl-N(pi)-methyl-L-histidine; beta-Alanyl-CoA; 3-Ureidopropionate; D-4'-Phosphopantothenate; Quinolinate; beta-Alanyl-L-arginine; beta-Alanyl-L-lysine; 3-Aminopropanal; 3-Hydroxypropionyl-CoA; beta-Nitropropanoate; 3-Aminopropiononitrile

Related pathways
* Fatty acid biosynthesis; Pyrimidine metabolism; Alanine, aspartate and glutamate metabolism; Arginine and proline metabolism; Cyanoamino acid metabolism; Propanoate metabolism; Pantothenate and CoA biosynthesis
